Fatty acid biosynthesis in Solemya elarraichensis gill symbiont

Class: Lipid metabolism. Proteins placed by automatic annotation (unreviewed entries).

Member: enoyl-[acyl-carrier-protein] reductase (NADH) (EC 1.3.1.9). Genes: BOW52_08470 (A0A1T2L095)
  a 2,3-saturated acyl-[ACP] + NAD(+) = a (2E)-enoyl-[ACP] + NADH + H(+) [RHEA:10240]
Member: beta-ketoacyl-[acyl-carrier-protein] synthase III (EC 2.3.1.180). Genes: fabH (BOW52_00730, A0A1T2LCZ5)
  malonyl-[ACP] + acetyl-CoA + H(+) = 3-oxobutanoyl-[ACP] + CO2 + CoA [RHEA:12080]
Member: 3-hydroxyacyl-[acyl-carrier-protein] dehydratase (EC 4.2.1.59); trans-2-decenoyl-[acyl-carrier-protein] isomerase (EC 5.3.3.14). Genes: fabA (BOW52_04120, A0A1T2LA27)
  a (3R)-hydroxyacyl-[ACP] = a (2E)-enoyl-[ACP] + H2O [RHEA:13097]
  (3R)-hydroxydecanoyl-[ACP] = (2E)-decenoyl-[ACP] + H2O [RHEA:41860]
  (2E)-decenoyl-[ACP] = (3Z)-decenoyl-[ACP] [RHEA:23568]
Member: 3-oxoacyl-[acyl-carrier-protein] reductase (EC 1.1.1.100). Genes: fabG (BOW52_00740, A0A1T2LD19)
  a (3R)-hydroxyacyl-[ACP] + NADP(+) = a 3-oxoacyl-[ACP] + NADPH + H(+) [RHEA:17397]
Member: beta-ketoacyl-[acyl-carrier-protein] synthase I (EC 2.3.1.41); beta-ketoacyl-[acyl-carrier-protein] synthase II (EC 2.3.1.179). Genes: BOW52_00750 (A0A1T2LD78)
  a fatty acyl-[ACP] + malonyl-[ACP] + H(+) = a 3-oxoacyl-[ACP] + holo-[ACP] + CO2 [RHEA:22836]
  (9Z)-hexadecenoyl-[ACP] + malonyl-[ACP] + H(+) = 3-oxo-(11Z)-octadecenoyl-[ACP] + holo-[ACP] + CO2 [RHEA:55040]
Other members. Genes: BOW52_04105 (A0A1T2L9M4), acpP (BOW52_00745, A0A1T2LD23)
